Exchange and demand reactions in Desulfurivibrio alkaliphilus AHT 2
Subsystem of EMBL GEMs Desulfurivibrio alkaliphilus AHT 2, a genome-scale metabolic model of Desulfurivibrio alkaliphilus AHT 2. It holds 194 reactions.

Boundary reactions, extracellular space, both ways: (S)-Propane-1,2-diol; D-Glucose; H2O; Meso-2,6-Diaminoheptanedioate; H+; 3,4-Dihydroxybenzoate; L-Leucine; 3-Methylbutanoic acid; L-alanine-D-glutamate-meso-2,6-diaminoheptanedioate; 4-Hydroxybenzaldehyde; 4-Hydroxy-benzyl alcohol; 4-Hydroxyphenylacetaldehyde; L-Alanine; Chloride; L-alanine-D-glutamate-meso-2,6-diaminoheptanedioate-D-alanine; L-Arabinose; 4-Aminobutanoate; Acetaldehyde; N-Acetyl-D-glucosamine 1-phosphate; Acetate; Choline; Phosphate; Ammonium; Agmatine; L-Malate; D-Alanyl-D-alanine; L-Asparagine; D-Alanine; L-Glutamine; Glycine; L-Serine; L-Threonine; L-Arginine; AMP; Cys-Gly; N-Acetyl-D-glucosamine(anhydrous)N-Acetylmuramic acid; D Arabinose; Fe3+; Ornithine; L-Aspartate; Arsenite; Arsenate; Potassium; L-Proline; Methanol; Butanol; Butanesulfonate; Butyrate (n-C4:0); Benzoate; Calcium; Magnesium; Mn2+; Co2+; Zinc; Succinate; Formate; Cold adapted KDO(2)-lipid (A); Oxalate; CMP; CO2; P-Cresol; Cu2+; Hydrogen cyanide; O2; L-Glutamate; Cytidine; Diacetyl; Dodecanoate (n-C12:0); D-Lactate; Dimethyl sulfide; Dimethyl sulfoxide; DTMP; D-Galacturonate; Tetradecanoate (n-C14:0); Ethanolamine; Ethanesulfonate; Ethanol; H2; D-Fructose 6-phosphate; Formaldehyde; Fe2+; D-Fructose; D-Fructuronate; Fumarate; D-Glucose 1-phosphate; Sn-Glycero-3-phosphocholine; Sn-Glycero-3-phosphoethanolamine; Sn-Glycero-3-phospho-1-inositol; Glycerophosphoserine; Alpha-D-Galactose 1-phosphate; D-Galactose; Galactitol; GDP; D-Gluconate; D-Glucuronate 1-phosphate; D-Glucuronate; Glycerol 3-phosphate; Glycine betaine; Glycerol 2-phosphate; (R)-Glycerate; Glycolate; Glycerol; 3-hydroxy tetradecanoate (n-C14:0); 4-Amino-4-deoxy-L-arabinose modified core oligosaccharide lipid A (G. metallireducens, variant 1); 4-Amino-4-deoxy-L-arabinose modified core oligosaccharide lipid B (G. metallireducens, variant 1); 4-Amino-4-deoxy-L-arabinose modified core oligosaccharide lipid A (G. metallireducens, variant 2); Guanosine; Hydrogen peroxide; GTP; Guanine; Hydrogen sulfide; Protoheme; L-Histidine; 4-Hydroxyphenylacetate; Hypoxanthine; Hexanoate (n-C6:0); Taurine; Isobutyrate; Isocitrate; Indole 3 acetaldehyde; L-Isoleucine; Indole; Myo-Inositol; Isethionic acid; KDO(2)-lipid IV(A); KDO(2)-lipid IV(B); Lactose; L-alanine-L-glutamate; L-Cysteate; KDO(2)-lipid (A); KDO(2)-lipid (B); Maltoheptaose; D-Mannose 1-phosphate; D-Mannose 6-phosphate; Two linked disacharide pentapeptide murein units (uncrosslinked, middle of chain); Two disacharide linked murein units, pentapeptide crosslinked tetrapeptide (A2pm->D-ala) (middle of chain); Three disacharide linked murein units (pentapeptide crosslinked tetrapeptide (A2pm->D-ala) tetrapeptide corsslinked tetrapeptide (A2pm->D-ala)) (middle of chain); Two disacharide linked murein units, tetrapeptide corsslinked tetrapeptide (A2pm->D-ala) (middle of chain); Three disacharide linked murein units (tetrapeptide crosslinked tetrapeptide (A2pm->D-ala) & tetrapeptide corsslinked tetrapeptide (A2pm->D-ala)) (middle of chain); Two linked disacharide pentapeptide and tetrapeptide murein units (uncrosslinked, middle of chain); Two linked disacharide tetrapeptide murein units (uncrosslinked, middle of chain); Two linked disacharide tetrapeptide and tripeptide murein units (uncrosslinked, middle of chain); Two linked disacharide pentapeptide and tripeptide murein units (uncrosslinked, middle of chain); Melibiose; Molybdate; Methanesulfonate; Nitrous oxide; Nicotinate; NMN; Nitrite.
Boundary reactions, extracellular space, both ways: UMP; Nitrate; Nitric oxide; Undecaprenyl diphosphate galactose-rhamnose-mannose-abequose-acetyl; Phenylacetaldehyde; Propionate (n-C3:0); L-Prolinylglycine; Putrescine; Pyruvate; Quinate; Sulfate; L-Tyrosine; L-Valine; Raffinose; Ribitol; Spermidine; Thiocyanate; Urea; D-Sorbitol; Shikimate; Sulfite; Sulfur; Sucrose; Sulfoacetate; D-tartrate; Tetrathionate; Thymidine; L-Threonine O-3-phosphate; Trimethylamine; Trimethylamine N-oxide; Toluene; Trehalose; Thiosulfate; Tyramine; Phosphotyrosine; UDP-N-acetyl-D-glucosamine; Undecaprenyl phosphate; Xanthine; Xanthosine 5'-phosphate; Xanthosine.
Boundary reactions, cytosol, leaves the system: 5'-deoxyribose; Bis-molybdopterin guanine dinucleotide; Lipoate (protein bound); Siroheme.